7-cyano-7-deazaguanine biosynthesis in Arcicella rosea

Class: Purine metabolism. Proteins placed by automatic annotation (unreviewed entries).

Member: 6-carboxytetrahydropterin synthase (EC 4.1.2.50). Genes: HNP25_004210 (A0A841ERG7), HNP25_003279 (A0A841EU74)
  7,8-dihydroneopterin 3'-triphosphate + H2O = 6-carboxy-5,6,7,8-tetrahydropterin + triphosphate + acetaldehyde + 2 H(+) [RHEA:27966]
Member: 7-carboxy-7-deazaguanine synthase (EC 4.3.99.3). Genes: queE (HNP25_002316, A0A841ESK4)
  6-carboxy-5,6,7,8-tetrahydropterin + H(+) = 7-carboxy-7-carbaguanine + NH4(+) [RHEA:27974]
